Mucin type O-glycan biosynthesis - Nymphalis io (European peacock)
KEGG pathway niq00512
Organism: Nymphalis io (European peacock) (Eukaryotes > Animals > Insects > Lepidoptera)
The steps and any description are KEGG's general ones. This genome's genes are matched to them by orthology.
Only part of this genome's gene assignments is listed here.
Class: Metabolism > Glycan biosynthesis and metabolism

Reactions:
[Protein]-L-serine + UDP-N-acetyl-D-galactosamine => Tn antigen. UDP-N-acetyl-D-galactosamine + [Protein]-L-serine <=> UDP + Tn antigen (R05907, EC 2.4.1.41). Catalysed by polypeptide N-acetylgalactosaminyltransferase: 126771282, Pgant7 (126771516), Pgant5 (126771927), 126771928, Pgant9 (126773790), 126773946, Pgant35A (126780289), 126781669.
Tn antigen => Thomsen-Friedenreich antigen. UDP-D-galactose + Tn antigen <=> UDP + Thomsen-Friedenreich antigen (R05908, EC 2.4.1.122). Catalysed by glycoprotein-N-acetylgalactosamine 3-beta-galactosyltransferase: C1GalTA (126773843).
